KBase model GCF_000215995.1: Phenylalanine, tyrosine and tryptophan biosynthesis
Organism: Pyrococcus yayanosii CH1
14 reactions and 1 gene.
The model file names no subsystems; reactions are grouped by the subsystem or pathway that their identifiers have in BiGG, VMH, KEGG or MetaCyc, so a group may be only a fragment of its pathway.

1. L-arogenate:2-oxoglutarate aminotransferase (rxn01270_c0), EC 2.6.1.57, 2.6.1.78
   Oxaloacetate + Pretyrosine <-> L-Aspartate + Prephenate  (cytosol)
   Genes: PYCH_RS04860

2. prephenate hydro-lyase (decarboxylating; phenylpyruvate-forming) (rxn01000_c0), EC 4.2.1.51, 4.2.1.91
   H+ + Prephenate -> H2O + CO2 + Phenylpyruvate  (cytosol)

3. N-(5-Phospho-D-ribosyl)anthranilate:pyrophosphate phosphoribosyl-transferase (rxn00791_c0), EC 2.4.2.18
   Anthranilate + PRPP -> PPi + H+ + N-5-phosphoribosyl-anthranilate  (cytosol)

4. N-(5-Phospho-beta-D-ribosyl)anthranilate ketol-isomerase (rxn02508_c0), EC 5.3.1.24
   N-5-phosphoribosyl-anthranilate -> 1-(2-carboxyphenylamino)-1-deoxyribulose 5-phosphate  (cytosol)

5. 1-(2-Carboxyphenylamino)-1-deoxy-D-ribulose-5-phosphate carboxy-lyase(cyclizing) (rxn02507_c0), EC 4.1.1.48
   H+ + 1-(2-carboxyphenylamino)-1-deoxyribulose 5-phosphate -> H2O + CO2 + Indoleglycerol phosphate  (cytosol)

6. Phosphoenolpyruvate:D-erythrose-4-phosphate C-(1-carboxyvinyl)transferase (phosphate hydrolysing, 2-carboxy-2-oxoethyl-forming) (rxn01332_c0), EC 2.5.1.54, 4.1.2.15
   H2O + Phosphoenolpyruvate + D-Erythrose4-phosphate -> Phosphate + DAHP  (cytosol)

7. 2-Dehydro-3-deoxy-D-arabino-heptonate 7-phosphate phosphate-lyase (cyclyzing) (rxn02212_c0), EC 4.2.3.4
   DAHP -> Phosphate + 5-Dehydroquinate  (cytosol)

8. 3-Dehydroquinate hydro-lyase (rxn02213_c0), EC 4.2.1.10
   5-Dehydroquinate -> H2O + 3-Dehydroshikimate  (cytosol)

9. 3-Dehydroshikimate hydro-lyase (rxn01188_c0), EC 4.2.1.118
   3-Dehydroshikimate -> H2O + Protocatechuate  (cytosol)

10. Shikimate:NADP+ 3-oxidoreductase (rxn01740_c0), EC 1.1.1.25, 1.1.1.282
   NADPH + H+ + 3-Dehydroshikimate -> NADP + Shikimate  (cytosol)

11. ATP:shikimate 3-phosphotransferase (rxn01739_c0), EC 2.7.1.71
   ATP + Shikimate -> ADP + H+ + 3-phosphoshikimate  (cytosol)

12. Phosphoenolpyruvate:3-phosphoshikimate 5-O-(1-carboxyvinyl)-transferase (rxn02476_c0), EC 2.5.1.19
   Phosphoenolpyruvate + 3-phosphoshikimate -> Phosphate + 5-O--1-Carboxyvinyl-3-phosphoshikimate  (cytosol)

13. 5-O-(1-Carboxyvinyl)-3-phosphoshikimate phosphate-lyase (chorismate-forming) (rxn01255_c0), EC 4.2.3.5
   5-O--1-Carboxyvinyl-3-phosphoshikimate -> Phosphate + Chorismate  (cytosol)

14. Chorismate pyruvatemutase (rxn01256_c0), EC 5.4.99.5
   Chorismate -> Prephenate  (cytosol)